PlantSEED subsystem: Glycolysis and Gluconeogenesis

Organism: Brachypodium distachyon. PlantSEED functional roles with their genes and reactions; genes were assigned by protein similarity to curated Arabidopsis enzymes.

NAD-dependent malic enzyme (EC 1.1.1.38)
  genes: Bradi1g27000.1, Bradi3g30230.1
  NAD + L-Malate <=> NADH + CO2 + Pyruvate
Pyruvate kinase (EC 2.7.1.40)
  genes: Bradi3g33930.1, Bradi2g45620.1, Bradi4g22230.1, Bradi4g42810.1, Bradi1g12750.1, Bradi1g55500.1, Bradi2g10530.1, Bradi1g63710.1, Bradi5g26140.1
  ATP + Pyruvate <=> ADP + Phosphoenolpyruvate + H+
Phosphoenolpyruvate carboxylase (EC 4.1.1.31)
  genes: Bradi2g06620.1, Bradi4g27910.1, Bradi2g00910.1, Bradi2g50380.1, Bradi1g39167.2, Bradi3g09210.1
  Phosphoenolpyruvate + H2CO3 => Phosphate + Oxaloacetate
Phosphoenolpyruvate carboxykinase [ATP] (EC 4.1.1.49)
  genes: Bradi1g67730.3
  ATP + Oxaloacetate <=> ADP + CO2 + Phosphoenolpyruvate
Enolase (EC 4.2.1.11)
  genes: Bradi1g67090.1, Bradi1g51540.1, Bradi3g22550.2, Bradi1g68080.2, Bradi4g29250.1
  2-Phospho-D-glycerate <=> H2O + Phosphoenolpyruvate
Pyruvate,phosphate dikinase (EC 2.7.9.1)
  genes: Bradi2g25745.1
  ATP + Phosphate + Pyruvate <=> PPi + AMP + Phosphoenolpyruvate + H+
NADP-dependent malic enzyme (EC 1.1.1.40)
  genes: Bradi2g49531.1, Bradi2g49540.1, Bradi2g33450.1, Bradi2g48570.2, Bradi2g05620.1
  NADP + L-Malate <=> NADPH + CO2 + Pyruvate
Malate dehydrogenase (EC 1.1.1.37)
  genes: Bradi2g15740.1, Bradi2g45200.2, Bradi1g07170.1, Bradi4g00910.3, Bradi4g02920.1, Bradi3g37140.1, Bradi5g17700.1, Bradi3g28820.1
  NAD + L-Malate <=> NADH + Oxaloacetate + H+
Glycerol-3-phosphate dehydrogenase [NAD+] (EC 1.1.1.8)
  genes: Bradi1g53747.1, Bradi2g21150.2, Bradi2g52570.1, Bradi2g60390.3, Bradi2g62020.1
  NAD + Glycerol-3-phosphate <=> NADH + H+ + Glycerone-phosphate
Fructose-bisphosphate aldolase class I (EC 4.1.2.13)
  genes: Bradi4g24367.1, Bradi2g01350.1, Bradi1g36260.1, Bradi2g58050.1
  beta-D-Fructose 1,6-bisphosphate <=> Glycerone-phosphate + Glyceraldehyde3-phosphate
  Sedoheptulose 1,7-bisphosphate <=> Glycerone-phosphate + D-Erythrose4-phosphate
Triosephosphate isomerase (EC 5.3.1.1)
  genes: Bradi4g36310.1, Bradi2g03170.1, Bradi2g54650.2
  Glyceraldehyde3-phosphate <=> Glycerone-phosphate
Non-phosphorylating glyceraldehyde-3-phosphate dehydrogenase (NADP) (EC 1.2.1.9)
  genes: Bradi3g36930.2
  H2O + NADP + Glyceraldehyde3-phosphate => NADPH + 2 H+ + 3-Phosphoglycerate
Phosphoglycerate kinase (EC 2.7.2.3)
  genes: Bradi2g21120.1, Bradi3g05220.2
  ATP + 3-Phosphoglycerate <=> ADP + 1,3-Bisphospho-D-glycerate
NAD-dependent glyceraldehyde-3-phosphate dehydrogenase (EC 1.2.1.12)
  genes: Bradi1g32087.1, Bradi3g05300.1, Bradi3g14120.3, Bradi3g14057.1, Bradi3g14040.1, Bradi5g12330.2, Bradi1g76470.1
  NAD + Phosphate + Glyceraldehyde3-phosphate <=> NADH + H+ + 1,3-Bisphospho-D-glycerate
NADPH-dependent glyceraldehyde-3-phosphate dehydrogenase (EC 1.2.1.13)
  genes: Bradi5g12330.2, Bradi1g76470.1
  NADP + Phosphate + Glyceraldehyde3-phosphate <=> NADPH + H+ + 1,3-Bisphospho-D-glycerate
Protein CP12, regulation of Calvin cycle via association/dissociation of PRK/CP12/GAPDH complex
  genes: Bradi1g64540.3, Bradi2g11550.1
  NADP + Phosphate + Glyceraldehyde3-phosphate <=> NADPH + H+ + 1,3-Bisphospho-D-glycerate
  ATP + D-Ribulose5-phosphate <=> ADP + H+ + D-Ribulose 1,5-bisphosphate
2,3-bisphosphoglycerate-dependent phosphoglycerate mutase (EC 5.4.2.11)
  genes: Bradi1g45420.1, Bradi3g59050.1
  2-Phospho-D-glycerate <=> 3-Phosphoglycerate
2,3-bisphosphoglycerate-independent phosphoglycerate mutase (EC 5.4.2.12)
  genes: Bradi4g05830.1, Bradi1g63510.2, Bradi2g53340.3
  2-Phospho-D-glycerate <=> 3-Phosphoglycerate
Hexokinase (EC 2.7.1.1)
  genes: Bradi2g60450.1, Bradi2g27150.1, Bradi2g19400.4, Bradi2g05670.2, Bradi2g48547.1, Bradi2g49460.1, Bradi2g18877.1, Bradi2g33380.1
  ATP + beta-D-Glucose <=> ADP + H+ + beta-D-Glucose 6-phosphate
  ATP + MANNOSE <=> ADP + H+ + D-mannose-6-phosphate
  ATP + alpha-D-Galactose <=> ADP + H+ + D-Galactose 1-phosphate
  ATP + alpha-D-Glucose <=> ADP + H+ + alpha-D-Glucose 6-phosphate
  ATP + beta-D-Fructose <=> ADP + H+ + beta-D-Fructose 6-phosphate
Glucose-6-phosphate isomerase (EC 5.3.1.9)
  genes: Bradi4g32530.1, Bradi2g37400.1
  beta-D-Glucose 6-phosphate <=> D-fructose-6-phosphate
  alpha-D-Glucose 6-phosphate <=> beta-D-Fructose 6-phosphate
Glycerol-3-phosphate dehydrogenase (EC 1.1.5.3)
  genes: Bradi5g03810.1
  Glycerol-3-phosphate + Ubiquinone-8 => Glycerone-phosphate + Ubiquinol-8
Pyrophosphate-dependent fructose 6-phosphate-1-kinase (EC 2.7.1.90)
  genes: Bradi3g53260.1, Bradi4g27002.1, Bradi1g42630.2, Bradi3g22340.1, Bradi1g44460.1
  PPi + beta-D-Fructose 6-phosphate <=> Phosphate + H+ + beta-D-Fructose 1,6-bisphosphate
Fructose-1,6-bisphosphatase, type I (EC 3.1.3.11)
  genes: Bradi2g56030.1, Bradi2g24090.2, Bradi1g67020.1, Bradi1g31810.1
  H2O + beta-D-Fructose 1,6-bisphosphate <=> Phosphate + beta-D-Fructose 6-phosphate
6-phosphofructokinase (EC 2.7.1.11)
  genes: Bradi3g25910.1, Bradi3g37020.1, Bradi4g30260.1, Bradi5g12982.1, Bradi2g19326.2, Bradi2g33290.1, Bradi2g05720.1, Bradi1g49300.2
  ATP + beta-D-Fructose 6-phosphate <=> ADP + H+ + beta-D-Fructose 1,6-bisphosphate
Sugar-terminal-phosphatase (EC 3.1.3.9/ EC 3.1.3.58)
  genes: Bradi1g51840.1, Bradi3g33880.2, Bradi3g13680.1, Bradi1g51860.1, Bradi2g49310.3, Bradi3g08610.2
  H2O + alpha-D-Glucose 6-phosphate => Phosphate + alpha-D-Glucose

Class: Central Carbon

MetaCyc pathways covered: gluconeogenesis I; glycolysis I (from glucose 6-phosphate); glycolysis IV (plant cytosol); glycolysis II (from fructose 6-phosphate); glycerol-3-phosphate shuttle